Gut microbiome atlas model msp_0314: Pentose and glucuronate interconversions
Organism: unclassified Christensenellaceae-Catabacteriaceae (metagenomic species pangenome msp_0314)
20 reactions.
The model file names no subsystems; reactions are grouped by the subsystem or pathway that their identifiers have in BiGG, VMH, KEGG or MetaCyc, so a group may be only a fragment of its pathway.

1. 2,5-dioxopentanoate:NADP+ 5-oxidoreductase, EC 1.2.1.26
   H2O + NADP + 2,5-Dioxopentanoate -> NADPH + 2-Oxoglutarate + 2 H+  (cytosol)

2. UDPglucose:NAD+ oxidoreductase, EC 1.1.1.22
   H2O + 2 NAD + UDP-glucose -> 2 NADH + 3 H+ + UDPglucuronate  (cytosol)

3. D-xylose:NAD+ 1-oxidoreductase, EC 1.1.1.175, 1.1.1.121
   NAD + Xylose <-> NADH + H+ + D-Xylonolactone  (cytosol)

4. D-xylose:NADP+ 1-oxidoreductase, EC 1.1.1.179
   NADP + Xylose <-> NADPH + H+ + D-Xylonolactone  (cytosol)

5. D-Altronate hydro-lyase, EC 4.2.1.7
   D-Altronate -> H2O + 2-keto-3-deoxygluconate  (cytosol)

6. ATP:D-xylulose 5-phosphotransferase, EC 2.7.1.17
   ATP + D-Lyxulose -> ADP + D-Xylulose5-phosphate  (cytosol)

7. L-ribulose-5-phosphate 4-epimerase, EC 5.1.3.4
   L-ribulose-5-phosphate <-> D-Xylulose5-phosphate  (cytosol)

8. L-Arabinose ketol-isomerase, EC 5.3.1.4
   L-Arabinose <-> L-Ribulose  (cytosol)

9. ATP:L-ribulose 5-phosphotransferase, EC 2.7.1.16
   ATP + L-Ribulose -> ADP + L-ribulose-5-phosphate  (cytosol)

10. L-ribulose-5-phosphate 3-epimerase, EC 5.1.3.22, 5.-.-.-
   L-ribulose-5-phosphate <-> L-Xylulose 5-phosphate  (cytosol)

11. ATP:L-rhamnulose 1-phosphotransferase, EC 2.7.1.5
   ATP + L-Lyxulose <-> ADP + L-Xylulose 1-phosphate  (cytosol)

12. D-Galacturonate ketol-isomerase, EC 5.3.1.12
   D-Galacturonate <-> D-Tagaturonate  (cytosol)

13. D-Altronate:NAD+ 3-oxidoreductase, EC 1.1.1.58
   NAD + D-Altronate <-> NADH + H+ + D-Tagaturonate  (cytosol)

14. D-Mannonate:NAD+ 5-oxidoreductase, EC 1.1.1.57
   NAD + D-Mannonate <-> NADH + H+ + D-Fructuronate  (cytosol)

15. D-Glucuronate ketol-isomerase, EC 5.3.1.12
   Glucuronate <-> D-Fructuronate  (cytosol)

16. D-mannonate hydro-lyase, EC 4.2.1.8
   D-Mannonate -> H2O + 2-keto-3-deoxygluconate  (cytosol)

17. D-arabinitol:NADP+ oxidoreductase, EC 1.1.1.287
   NADPH + H+ + D-Lyxulose -> NADP + D-Lyxitol  (cytosol)

18. D-arabinitol:NADP+ oxidoreductase, EC 1.1.1.287
   NADP + D-Lyxitol <-> NADPH + H+ + D-Ribulose  (cytosol)

19. ATP:D-ribulose 5-phosphotransferase, EC 2.7.1.16, 2.7.1.47
   ATP + D-Ribulose -> ADP + D-Ribulose5-phosphate  (cytosol)

20. beta-D-Glucuronoside glucuronosohydrolase, EC 3.2.1.31
   H2O + Glucuronide -> Alcohol + Glucuronate  (cytosol)